Streptomycin biosynthesis - Haloferax volcanii SVX82
KEGG pathway hln00521
Organism: Haloferax volcanii SVX82 (Prokaryotes > Archaea > Methanobacteriota > Haloferax)
Projected from a reference pathway through KEGG orthologs, so not all of it need apply to this organism.
Class: Metabolism > Biosynthesis of other secondary metabolites

Streptomycin is an aminocyclitol-aminoglycoside antibiotic produced by Streptomyces griseus. Streptomycin consists of aminocyclitol (streptidine), 6-deoxyhexose (streptose), and N-methyl-L-glucosamine moieties, which are formed by independent biosynthetic pathways. All of the moieties are derived from D-glucose. The streptidine moiety is synthesized via myo-inositol, which is then oxidized at C-1 and transaminated to give scyllo-inosamine. After phosphorylation, the compound is transamidinated by arginine. The same procedure is repeated at the C-3 position. The streptose moiety is made from D-glucose via a dTDP-glucose pathway. The exact biosynthetic route for the N-methyl-L-glucosamine moiety is unknown, though the biosynthetic gene cluster have been proposed.

Reactions
- D-Glucose 1-phosphate => dTDP-glucose. dTTP + D-Glucose 1-phosphate <=> Diphosphate + dTDP-glucose (R02328, EC 2.7.7.24). Catalysed by glucose-1-phosphate thymidylyltransferase: rfbA (SVXHx_1031), aglf (SVXHx_1473), aglf2 (SVXHx_2509), rfbA2 (SVXHx_2520), SVXHx_4037; UDP-N-acetylglucosamine diphosphorylase / glucose-1-phosphate thymidylyltransferase / UDP-N-acetylgalactosamine diphosphorylase / glucosamine-1-phosphate N-acetyltransferase / galactosamine-1-phosphate N-acetyltransferase: SVXHx_2523, SVXHx_4046.
- D-Glucose 1-phosphate <=> D-Glucose 6-phosphate (R08639, EC 5.4.2.2). Catalysed by phosphomannomutase / phosphoglucomutase: pmm (SVXHx_2911).
- D-Glucose 6-phosphate <=> 1D-myo-Inositol 3-phosphate (R07324, EC 5.5.1.4). Catalysed by myo-inositol-1-phosphate synthase: ino1 (SVXHx_3042).
- 1D-myo-Inositol 3-phosphate => myo-Inositol. 1D-myo-Inositol 3-phosphate + H2O <=> myo-Inositol + Orthophosphate (R01187, EC 3.1.3.25). Catalysed by myo-inositol-1(or 4)-monophosphatase: suhB (SVXHx_1762), suhB (SVXHx_3006), suhB2 (SVXHx_3514).
- D-Glucose => D-Glucose 6-phosphate. ATP + D-Glucose <=> ADP + D-Glucose 6-phosphate (R00299, EC 2.7.1.2). Catalysed by glucokinase: glk (SVXHx_0360).

Compounds on the reference map, across all species
D-Glucose; D-Glucose 6-phosphate; D-Glucose 1-phosphate; myo-Inositol; Streptomycin; dTDP-4-dehydro-beta-L-rhamnose; 2,4,6/3,5-Pentahydroxycyclohexanone; dTDP-glucose; Streptidine 6-phosphate; Streptomycin 6-phosphate; 1-Amino-1-deoxy-scyllo-inositol; Dihydrostreptomycin 6-phosphate; 1-Amino-1-deoxy-scyllo-inositol 4-phosphate; 1-Guanidino-1-deoxy-scyllo-inositol 4-phosphate; 1D-1-Guanidino-3-amino-1,3-dideoxy-scyllo-inositol; dTDP-L-rhamnose; dTDP-L-dihydrostreptose; 1D-myo-Inositol 3-phosphate; 1-Guanidino-1-deoxy-scyllo-inositol; 1D-1-Guanidino-1-deoxy-3-dehydro-scyllo-inositol; O-(1->4)-alpha-L-Dihydrostreptosyl-streptidine 6-phosphate; NDP-N-methyl-L-glucosamine; N1-Amidinostreptamine 6-phosphate; dTDP-4-oxo-6-deoxy-D-glucose
